One subsystem of AGORA2 Clostridiales incertae sedis nov ERR2221283, a genome-scale metabolic model of Clostridiales incertae sedis nov ERR2221283, version 2.01: 10 reactions and 29 genes.

- Citrate <=> cis-Aconitate + H2O in the cytosol. aconitase (half-reaction A, Citrate hydro-lyase) (EC 4.2.1.3), encoded by Clostridiales_incertae_sedis_nov_ERR2221283.RAST.CDS.1601. MetaNetX MNXR443.
- cis-Aconitate + H2O <=> Isocitrate in the cytosol. aconitase (half-reaction B, Isocitrate hydro-lyase) (EC 4.2.1.3), encoded by Clostridiales_incertae_sedis_nov_ERR2221283.RAST.CDS.1601. MetaNetX MNXR30609.
- Fumarate + Menaquinol 8 => Menaquinone 8 + Succinate in the cytosol. fumarate reductase (EC 1.3.99.1), no gene assigned. MetaNetX MNXR26704.
- ATP + CoA + Succinate <=> ADP + phosphate + Succinyl-CoA in the cytosol. succinyl-CoA synthetase (ADP-forming) (EC 6.2.1.5), encoded by (Clostridiales_incertae_sedis_nov_ERR2221283.RAST.CDS.281 or Clostridiales_incertae_sedis_nov_ERR2221283.RAST.CDS.3555) and (Clostridiales_incertae_sedis_nov_ERR2221283.RAST.CDS.3556 or Clostridiales_incertae_sedis_nov_ERR2221283.RAST.CDS.280). MetaNetX MNXR4958.
- CO2 + Reduced ferredoxin + Succinyl-CoA <=> 2-Oxoglutarate + CoA + Oxidized ferredoxin + H+ in the cytosol. 2-oxoglutarate synthase (rev) (EC 1.2.7.3), encoded by (Clostridiales_incertae_sedis_nov_ERR2221283.RAST.CDS.839 or Clostridiales_incertae_sedis_nov_ERR2221283.RAST.CDS.1767 or Clostridiales_incertae_sedis_nov_ERR2221283.RAST.CDS.999 or Clostridiales_incertae_sedis_nov_ERR2221283.RAST.CDS.2777 or Clostridiales_incertae_sedis_nov_ERR2221283.RAST.CDS.2812 or Clostridiales_incertae_sedis_nov_ERR2221283.RAST.CDS.305) or (Clostridiales_incertae_sedis_nov_ERR2221283.RAST.CDS.842 or Clostridiales_incertae_sedis_nov_ERR2221283.RAST.CDS.302) or (Clostridiales_incertae_sedis_nov_ERR2221283.RAST.CDS.2813 or Clostridiales_incertae_sedis_nov_ERR2221283.RAST.CDS.840 or Clostridiales_incertae_sedis_nov_ERR2221283.RAST.CDS.1000 or Clostridiales_incertae_sedis_nov_ERR2221283.RAST.CDS.1766 or Clostridiales_incertae_sedis_nov_ERR2221283.RAST.CDS.2778 or Clostridiales_incertae_sedis_nov_ERR2221283.RAST.CDS.304) or (Clostridiales_incertae_sedis_nov_ERR2221283.RAST.CDS.2814 or Clostridiales_incertae_sedis_nov_ERR2221283.RAST.CDS.2779 or Clostridiales_incertae_sedis_nov_ERR2221283.RAST.CDS.841 or Clostridiales_incertae_sedis_nov_ERR2221283.RAST.CDS.1001 or Clostridiales_incertae_sedis_nov_ERR2221283.RAST.CDS.303 or Clostridiales_incertae_sedis_nov_ERR2221283.RAST.CDS.1765). MetaNetX MNXR84838.
- 2-Demethylmenaquinol 8 + Fumarate => 2-Demethylmenaquinone 8 + Succinate in the cytosol. fumarate reductase (EC 1.3.99.1), no gene assigned. MetaNetX MNXR69006.
- Fumarate + Ubiquinol-8 => Ubiquinone-8 + Succinate in the cytosol. fumarate reductase (EC 1.3.99.1), no gene assigned.
- Fumarate + H2O <=> L-malate in the cytosol. Fumarase (EC 4.2.1.2), encoded by Clostridiales_incertae_sedis_nov_ERR2221283.RAST.CDS.684. Rhea 12463; KEGG R01082; MetaNetX MNXR99705.
- Citrate + CoA + H+ <=> Acetyl-CoA + H2O + Oxaloacetate in the cytosol. Oxaloacetate synthase, reversible (EC 2.3.3.1, 2.3.3.3, 4.1.3.7), encoded by Clostridiales_incertae_sedis_nov_ERR2221283.RAST.CDS.3155 or Clostridiales_incertae_sedis_nov_ERR2221283.RAST.CDS.2320. MetaNetX MNXR1298.
- ATP + Bicarbonate + Pyruvate => ADP + H+ + Oxaloacetate + phosphate in the cytosol. pyruvate carboxylase (EC 6.4.1.1), encoded by Clostridiales_incertae_sedis_nov_ERR2221283.RAST.CDS.3694. MetaNetX MNXR4112.

Genes: Clostridiales_incertae_sedis_nov_ERR2221283.RAST.CDS.1601, Clostridiales_incertae_sedis_nov_ERR2221283.RAST.CDS.684, Clostridiales_incertae_sedis_nov_ERR2221283.RAST.CDS.3155, Clostridiales_incertae_sedis_nov_ERR2221283.RAST.CDS.2320, Clostridiales_incertae_sedis_nov_ERR2221283.RAST.CDS.839, Clostridiales_incertae_sedis_nov_ERR2221283.RAST.CDS.1767, Clostridiales_incertae_sedis_nov_ERR2221283.RAST.CDS.999, Clostridiales_incertae_sedis_nov_ERR2221283.RAST.CDS.2777, Clostridiales_incertae_sedis_nov_ERR2221283.RAST.CDS.2812, Clostridiales_incertae_sedis_nov_ERR2221283.RAST.CDS.305, Clostridiales_incertae_sedis_nov_ERR2221283.RAST.CDS.842, Clostridiales_incertae_sedis_nov_ERR2221283.RAST.CDS.302, Clostridiales_incertae_sedis_nov_ERR2221283.RAST.CDS.2813, Clostridiales_incertae_sedis_nov_ERR2221283.RAST.CDS.840, Clostridiales_incertae_sedis_nov_ERR2221283.RAST.CDS.1000, Clostridiales_incertae_sedis_nov_ERR2221283.RAST.CDS.1766, Clostridiales_incertae_sedis_nov_ERR2221283.RAST.CDS.2778, Clostridiales_incertae_sedis_nov_ERR2221283.RAST.CDS.304, Clostridiales_incertae_sedis_nov_ERR2221283.RAST.CDS.2814, Clostridiales_incertae_sedis_nov_ERR2221283.RAST.CDS.2779, Clostridiales_incertae_sedis_nov_ERR2221283.RAST.CDS.841, Clostridiales_incertae_sedis_nov_ERR2221283.RAST.CDS.1001, Clostridiales_incertae_sedis_nov_ERR2221283.RAST.CDS.303, Clostridiales_incertae_sedis_nov_ERR2221283.RAST.CDS.1765, Clostridiales_incertae_sedis_nov_ERR2221283.RAST.CDS.3694, Clostridiales_incertae_sedis_nov_ERR2221283.RAST.CDS.281, Clostridiales_incertae_sedis_nov_ERR2221283.RAST.CDS.3555, Clostridiales_incertae_sedis_nov_ERR2221283.RAST.CDS.3556, Clostridiales_incertae_sedis_nov_ERR2221283.RAST.CDS.280

Subsystem: Citric acid cycle